Clusters of the STRING functional association network
Organism: Oryza nivara

Mixed, incl. EDS1, EP domain, and Regulation of floral organ abscission: A0A0E0FUG4, A0A0E0FXT4, A0A0E0IDW3, A0A0E0INK5, A0A0E0J0W0, A0A0E0J3L4, BBa0100B19.4
Aspartyl protease, and Serine-type carboxypeptidase activity: A0A0E0GNM4, A0A0E0GNM5, A0A0E0GNM7, A0A0E0I1L6, A0A0E0I1L7
Mostly uncharacterized, incl. FCS-Like Zinc finger 8/MARD1, and Pla a 1-like: A0A0E0FT12, A0A0E0FV19, A0A0E0GTL7, A0A0E0HCP5, A0A0E0HIT3, A0A0E0HKF1, A0A0E0HT93, A0A0E0I851, A0A0E0IAI2, A0A0E0IFJ6, A0A0E0IHF2, A0A0E0J3K1
Mixed, incl. FCS-Like Zinc finger 8/MARD1, and Pla a 1-like: A0A0E0FV19, A0A0E0GTL7, A0A0E0IAI2, A0A0E0IFJ6, A0A0E0IHF2
Mixed, incl. CND41-like, and Protein TRACHEARY ELEMENT DIFFERENTIATION-RELATED 6/7: A0A0E0FGV0, A0A0E0FP62, A0A0E0FSD7, A0A0E0FV66, A0A0E0GDH1, A0A0E0H155, A0A0E0H8G4
Mixed, incl. Middle or third domain of peptidase_M16, and O-linked glycosylation: A0A0E0FFB5, A0A0E0FFG9, A0A0E0HZB8, A0A0E0I2J4, A0A0E0IZ50
Mixed, incl. TB2/DP1/HVA22-related protein, and Endoplasmic reticulum organization: A0A0E0FIR9, A0A0E0FMJ0, A0A0E0FP60, A0A0E0FST5, A0A0E0FUB9, A0A0E0FW73, A0A0E0G0B3, A0A0E0G5D5, A0A0E0GFB6, A0A0E0GGC2, A0A0E0GMS4, A0A0E0GUV9, A0A0E0GUX7, A0A0E0GXN2, A0A0E0GXW8, A0A0E0H0J5, A0A0E0H7B2, A0A0E0H942, A0A0E0HIF3, A0A0E0HKJ8, A0A0E0HKK1, A0A0E0HKK7, A0A0E0HKP4, A0A0E0HL87, A0A0E0HMY5, A0A0E0HPW8, A0A0E0HQ11, A0A0E0HXF6, A0A0E0I2H6, A0A0E0I4F5, A0A0E0ICN6, A0A0E0ID50, A0A0E0IDA4, A0A0E0IDP5, A0A0E0IJQ2, A0A0E0IKM8, A0A0E0IME2, A0A0E0IMF5, A0A0E0IMU2, A0A0E0IV70, A0A0E0IXW7, A0A0E0J268, A0A0E0J3Y6, A0A0E0J703, A0A0E0J9Y1, A0A0E0JAI0, A0A0E0JAJ5, A0A0E0JC49, A0A0E0JC77, A0A0E0JC78, A0A0E0JC79, A0A0E0JCS8
Mixed, incl. TB2/DP1/HVA22-related protein, and GB1/RHD3-type guanine nucleotide-binding (G) domain: A0A0E0FIR9, A0A0E0FMJ0, A0A0E0FST5, A0A0E0FUB9, A0A0E0FW73, A0A0E0G0B3, A0A0E0G5D5, A0A0E0GFB6, A0A0E0GGC2, A0A0E0GMS4, A0A0E0GUV9, A0A0E0GUX7, A0A0E0GXN2, A0A0E0GXW8, A0A0E0H0J5, A0A0E0H7B2, A0A0E0HIF3, A0A0E0HKJ8, A0A0E0HKK1, A0A0E0HKK7, A0A0E0HL87, A0A0E0HMY5, A0A0E0HPW8, A0A0E0HQ11, A0A0E0HXF6, A0A0E0I4F5, A0A0E0ICN6, A0A0E0ID50, A0A0E0IDA4, A0A0E0IDP5, A0A0E0IJQ2, A0A0E0IKM8, A0A0E0IMF5, A0A0E0IMU2, A0A0E0IV70, A0A0E0IXW7, A0A0E0J268, A0A0E0J3Y6, A0A0E0J703, A0A0E0J9Y1, A0A0E0JAI0, A0A0E0JAJ5, A0A0E0JC49, A0A0E0JC77, A0A0E0JC78, A0A0E0JC79
Mixed, incl. TB2/DP1/HVA22-related protein, and Endoplasmic reticulum tubular network organization: A0A0E0FIR9, A0A0E0FST5, A0A0E0G0B3, A0A0E0GFB6, A0A0E0GGC2, A0A0E0GMS4, A0A0E0GUV9, A0A0E0GXN2, A0A0E0GXW8, A0A0E0H7B2, A0A0E0HKJ8, A0A0E0HKK1, A0A0E0HKK7, A0A0E0HL87, A0A0E0HMY5, A0A0E0HQ11, A0A0E0I4F5, A0A0E0ICN6, A0A0E0ID50, A0A0E0IDP5, A0A0E0IKM8, A0A0E0IMF5, A0A0E0IV70, A0A0E0IXW7, A0A0E0J268, A0A0E0J3Y6, A0A0E0J703, A0A0E0J9Y1, A0A0E0JAJ5, A0A0E0JC49, A0A0E0JC77, A0A0E0JC79
Mixed, incl. TB2/DP1/HVA22-related protein, and RHD3/Sey1: A0A0E0FIR9, A0A0E0FST5, A0A0E0G0B3, A0A0E0GGC2, A0A0E0GMS4, A0A0E0GUV9, A0A0E0HKJ8, A0A0E0HKK1, A0A0E0HKK7, A0A0E0HL87, A0A0E0HMY5, A0A0E0HQ11, A0A0E0I4F5, A0A0E0ID50, A0A0E0IDP5, A0A0E0IKM8, A0A0E0IMF5, A0A0E0IV70, A0A0E0IXW7, A0A0E0J268, A0A0E0J3Y6, A0A0E0J703, A0A0E0J9Y1, A0A0E0JAJ5, A0A0E0JC49, A0A0E0JC77
TB2/DP1/HVA22-related protein, and Reticulon: A0A0E0FIR9, A0A0E0FST5, A0A0E0G0B3, A0A0E0GGC2, A0A0E0GMS4, A0A0E0HKK7, A0A0E0HMY5, A0A0E0I4F5, A0A0E0ID50, A0A0E0IKM8, A0A0E0IMF5, A0A0E0IV70, A0A0E0J268, A0A0E0J3Y6, A0A0E0J703, A0A0E0J9Y1, A0A0E0JAJ5, A0A0E0JC77
TB2/DP1/HVA22-related protein, and Negative regulation of protein catabolic process: A0A0E0GGC2, A0A0E0GMS4, A0A0E0HMY5, A0A0E0I4F5, A0A0E0IKM8, A0A0E0IMF5, A0A0E0IV70, A0A0E0J268, A0A0E0J3Y6, A0A0E0J703, A0A0E0J9Y1, A0A0E0JAJ5
TB2/DP1, HVA22 family, and Positive regulation of cell population proliferation: A0A0E0HMY5, A0A0E0I4F5, A0A0E0IMF5, A0A0E0J3Y6, A0A0E0J703, A0A0E0JAJ5
Biopterin transporter family, and RHD3/Sey1: A0A0E0GUV9, A0A0E0HKJ8, A0A0E0HL87, A0A0E0HQ11, A0A0E0JC49
Interferon gamma signaling, and TB2/DP1/HVA22-related protein: A0A0E0FUB9, A0A0E0G5D5, A0A0E0H0J5, A0A0E0HIF3, A0A0E0IDA4, A0A0E0IMU2
BT1 family, and CGLD27-like: A0A0E0FTI3, A0A0E0H2R2, A0A0E0HDP0, A0A0E0HDV0, A0A0E0HHI5, A0A0E0HX78, A0A0E0J606
Protein of unknown function (DUF502), and Reticulon: A0A0E0G4S1, A0A0E0GZM2, A0A0E0HF10, A0A0E0HFG4, A0A0E0IE49
Mixed, incl. Response to photooxidative stress, and Shugoshin, plant: A0A0E0FW80, A0A0E0GAU6, A0A0E0GE56, A0A0E0GQ27, A0A0E0GQA9, A0A0E0GRF0, A0A0E0GWM9, A0A0E0GXH5, A0A0E0GXH9, N16-9, A0A0E0GY11, A0A0E0GYD4, A0A0E0HA96, A0A0E0HA97, A0A0E0HBZ4, A0A0E0HHM9, A0A0E0HKG2, A0A0E0HNC6, A0A0E0HS52, A0A0E0HV10, A0A0E0HXD7, A0A0E0HXD8, A0A0E0HZ23, A0A0E0HZ24, A0A0E0ICW1, A0A0E0ICW4, A0A0E0INN4, A0A0E0ISX0, N27-1, A0A0E0IVN3, A0A0E0IXR7, A0A0E0J3J6, A0A0E0J3U4, A0A0E0J3U5, A0A0E0J521, A0A0E0J6T0, A0A0E0JAK2, A0A0E0JBW2, A0A0E0JCT4
Mixed, incl. High mobility group protein HMGA, and E3 ligase, CCCH-type zinc finger: A0A0E0GBI1, A0A0E0GJA3, A0A0E0HKG5, A0A0E0I7G9, A0A0E0IJB8, A0A0E0J659
Response to photooxidative stress, and Shugoshin, plant: A0A0E0FW80, A0A0E0GE56, A0A0E0GQ27, A0A0E0GWM9, A0A0E0GXH5, N16-9, A0A0E0GY11, A0A0E0GYD4, A0A0E0HA96, A0A0E0HBZ4, A0A0E0HHM9, A0A0E0HV10, A0A0E0HZ24, A0A0E0ICW1, A0A0E0ICW4, A0A0E0INN4, A0A0E0ISX0, A0A0E0IVN3, A0A0E0J3U4, A0A0E0J3U5, A0A0E0J6T0
Mixed, incl. Pepsin-like domain, and The MEINOX region is comprised of two domains, KNOX1 and KNOX2. KNOX1 plays a role in suppressing target gene expression. KNOX2, essential for function, is thought to be necessary for homo-dimerisation PUBMED:11549765.: A0A0E0FKH8, A0A0E0GUC9, A0A0E0HAK1, A0A0E0HYJ9, A0A0E0IQW7, A0A0E0IVP4, A0A0E0J067
Shugoshin, plant, and Response to photooxidative stress: A0A0E0GE56, A0A0E0GQ27, N16-9, A0A0E0GYD4, A0A0E0HA96, A0A0E0HZ24, A0A0E0ICW1, A0A0E0J3U4
Morc, S5 domain 2-like, and Phospholipid homeostasis: A0A0E0FJP5, A0A0E0H782, A0A0E0HQY6, A0A0E0IV85, A0A0E0J1N9
F-box/kelch-repeat protein KMD1-4, and Anaerobic respiration: A0A0E0G2V7, A0A0E0H3K6, A0A0E0HEC3, A0A0E0HT34, A0A0E0I6T2
Mixed, incl. Protein HEAT INTOLERANT 4, and DNA clamp superfamily: A0A0E0FUY2, A0A0E0G1K7, A0A0E0G1K8, A0A0E0G7F0, A0A0E0G9D1, A0A0E0GDP5, A0A0E0H5A8, A0A0E0H704, A0A0E0HAF9, A0A0E0HKE9, A0A0E0IC18, A0A0E0J0V9, A0A0E0JAM4
Mixed, incl. Protein HEAT INTOLERANT 4, and Domain of unknown function DUF1664: A0A0E0G1K7, A0A0E0G7F0, A0A0E0GDP5, A0A0E0H704, A0A0E0HAF9, A0A0E0JAM4
Mostly uncharacterized, incl. Protein storage vacuole membrane, and BCAS3-like: A0A0E0FUV6, A0A0E0FYF0, A0A0E0GBR6, A0A0E0GCA6, A0A0E0GFY9, A0A0E0GLT7, A0A0E0H236, A0A0E0H7A7, A0A0E0H9F0, A0A0E0HEA5, A0A0E0HPG4, A0A0E0HPL2, A0A0E0I6C8, A0A0E0IF01, A0A0E0IFF3, A0A0E0ILT4, A0A0E0ILU9, A0A0E0IN22, A0A0E0IQ02, A0A0E0IQN4, A0A0E0J2S2
Mostly uncharacterized, incl. Protein THYLAKOID ASSEMBLY 8-like, and Cell population proliferation: A0A0E0FUV6, A0A0E0GBR6, A0A0E0GCA6, A0A0E0GLT7, A0A0E0H236, A0A0E0H7A7, A0A0E0HPG4, A0A0E0I6C8, A0A0E0IF01, A0A0E0IQN4, A0A0E0J2S2
Mixed, incl. Protein THYLAKOID ASSEMBLY 8-like, and Cell population proliferation: A0A0E0FUV6, A0A0E0GBR6, A0A0E0H236, A0A0E0I6C8, A0A0E0IQN4, A0A0E0J2S2
Aspartyl protease, and SBP domain: A0A0E0GCA6, A0A0E0GLT7, A0A0E0H7A7, A0A0E0HPG4, A0A0E0IF01
Mixed, incl. Protein storage vacuole membrane, and Senescence regulator: A0A0E0GFY9, A0A0E0H9F0, A0A0E0HPL2, A0A0E0ILT4, A0A0E0ILU9, A0A0E0IN22
Mixed, incl. Ribonuclease T2, His active site 1, and GDP-mannose transmembrane transport: A0A0E0FTT5, A0A0E0FX12, A0A0E0G398, A0A0E0HRX4, A0A0E0I6D1, A0A0E0IC91
Mixed, incl. Kelch, and VHS domain: A0A0E0FGQ4, A0A0E0FZ31, A0A0E0G703, A0A0E0GBV8, A0A0E0GD34, A0A0E0H7K3, A0A0E0HJH8, A0A0E0I048, A0A0E0I6E6, A0A0E0IHH7, A0A0E0IJ78, A0A0E0IZA8, A0A0E0J310
Mixed, incl. Kelch repeat F-box protein SAGL1-like, and VHS domain: A0A0E0G703, A0A0E0GD34, A0A0E0H7K3, A0A0E0I048, A0A0E0I6E6, A0A0E0IJ78
Mixed, incl. Tubby, C-terminal, conserved site, and Zinc-ribbon: A0A0E0GBV8, A0A0E0HJH8, A0A0E0IHH7, A0A0E0IZA8, A0A0E0J310
Mixed, incl. Cas1p 10 TM acyl transferase domain, and Zinc finger domain: A0A0E0FPS8, A0A0E0GL29, A0A0E0GSP5, A0A0E0I7R0, A0A0E0IY07
Mixed, incl. YTH domain containing protein, and mRNA methylation: A0A0E0FJU9, A0A0E0FR77, A0A0E0G0A8, A0A0E0G1I9, A0A0E0G5L8, A0A0E0GB57, A0A0E0GC95, A0A0E0GCG1, A0A0E0GF97, A0A0E0GGT9, A0A0E0GH14, A0A0E0GI29, A0A0E0GLL4, A0A0E0GME9, A0A0E0GPM5, A0A0E0GSG2, A0A0E0GTN4, A0A0E0GVK0, A0A0E0GXC2, A0A0E0GZ90, A0A0E0H009, A0A0E0H368, A0A0E0H5J7, A0A0E0H5R8, A0A0E0H5S9, A0A0E0H5T0, A0A0E0H5T1, A0A0E0H8A0, A0A0E0H8D0, A0A0E0H9Y4, A0A0E0HA92, A0A0E0HJS4, A0A0E0HL57, A0A0E0HNA9, A0A0E0HTX7, A0A0E0HX55, A0A0E0I0H4, A0A0E0I5D8, A0A0E0I704, A0A0E0I8I6, A0A0E0I925, A0A0E0I9U9, A0A0E0IF87, A0A0E0IFP7, A0A0E0IIW7, A0A0E0IMR6, A0A0E0IP50, A0A0E0IRJ7, A0A0E0IS71, A0A0E0ISQ5, A0A0E0IUL9, A0A0E0IWJ9, A0A0E0J244, A0A0E0JBA3
Mixed, incl. YTH domain containing protein, and mRNA methylation: A0A0E0FJU9, A0A0E0FR77, A0A0E0G0A8, A0A0E0G1I9, A0A0E0GB57, A0A0E0GCG1, A0A0E0GF97, A0A0E0GGT9, A0A0E0GH14, A0A0E0GI29, A0A0E0GLL4, A0A0E0GPM5, A0A0E0GSG2, A0A0E0GTN4, A0A0E0GVK0, A0A0E0GXC2, A0A0E0GZ90, A0A0E0H009, A0A0E0H368, A0A0E0H5J7, A0A0E0H5R8, A0A0E0H8A0, A0A0E0H8D0, A0A0E0H9Y4, A0A0E0HL57, A0A0E0HNA9, A0A0E0HTX7, A0A0E0HX55, A0A0E0I704, A0A0E0I925, A0A0E0I9U9, A0A0E0IF87, A0A0E0IFP7, A0A0E0IIW7, A0A0E0IP50, A0A0E0IS71, A0A0E0ISQ5, A0A0E0IUL9, A0A0E0IWJ9, A0A0E0JBA3
Mixed, incl. YTH domain containing protein, and mRNA methylation: A0A0E0FJU9, A0A0E0FR77, A0A0E0G1I9, A0A0E0GB57, A0A0E0GF97, A0A0E0GGT9, A0A0E0GH14, A0A0E0GI29, A0A0E0GLL4, A0A0E0GPM5, A0A0E0GTN4, A0A0E0GVK0, A0A0E0GXC2, A0A0E0GZ90, A0A0E0H009, A0A0E0H368, A0A0E0H5J7, A0A0E0H5R8, A0A0E0H8A0, A0A0E0H8D0, A0A0E0H9Y4, A0A0E0HL57, A0A0E0HNA9, A0A0E0HTX7, A0A0E0HX55, A0A0E0I704, A0A0E0I925, A0A0E0IFP7, A0A0E0IIW7, A0A0E0IP50, A0A0E0IS71, A0A0E0ISQ5, A0A0E0IUL9, A0A0E0IWJ9, A0A0E0JBA3
YTH domain containing protein, and mRNA methylation: A0A0E0FJU9, A0A0E0FR77, A0A0E0G1I9, A0A0E0GB57, A0A0E0GF97, A0A0E0GGT9, A0A0E0GH14, A0A0E0GLL4, A0A0E0GPM5, A0A0E0GTN4, A0A0E0GXC2, A0A0E0GZ90, A0A0E0H009, A0A0E0H368, A0A0E0H5R8, A0A0E0H8A0, A0A0E0H8D0, A0A0E0H9Y4, A0A0E0HNA9, A0A0E0HTX7, A0A0E0HX55, A0A0E0I704, A0A0E0IFP7, A0A0E0IIW7, A0A0E0IP50, A0A0E0ISQ5, A0A0E0IUL9, A0A0E0JBA3
